Candidatus Pseudomonas adelgestsugas

Carbohydrate-active enzymes of this genome, by CAZy family (locus or protein name [GenBank protein]).
Taxonomy ID: 1302376
Lineage: cellular organisms; Bacteria; Pseudomonadati; Pseudomonadota; Gammaproteobacteria; Pseudomonadales; Pseudomonadaceae; Pseudomonas
Glycoside Hydrolases (GH) in 4 proteins; GlycosylTransferases (GT) in 19 proteins; Carbohydrate Esterases (CE) in 1 proteins; Carbohydrate-Binding Modules (CBM) in 1 proteins

GH23 (1): C3B55_00945 (MltF) [QAX82247.1]
GH103 (1): C3B55_00327 (MltB) [QAX81682.1]
GHnc (2): C3B55_00875 [QAX82184.1]; C3B55_00328 [QAX81683.1]
GT2 (4): C3B55_00849 (EpsE) [QAX82159.1]; C3B55_00208 (Wfgd_1) [QAX81571.1]; C3B55_00852 (Wfgd_2) [QAX82162.1]; C3B55_00851 (PglI) (fragment) [QAX82161.1]
GT4 (4): C3B55_00199 (RfaG) [QAX81563.1]; C3B55_00688 [QAX82012.1]; C3B55_00204 (EpsD) (fragment) [QAX81567.1]; C3B55_00207 (PimB) [QAX81570.1]
GT9 (2): C3B55_00197 (RfaF) [QAX81561.1]; C3B55_00198 (RfaC) [QAX81562.1]
GT19 (1): C3B55_00758 (LpxB) [QAX82077.1]
GT28 (1): C3B55_00576 (MurG) [QAX81909.1]
GT30 (1): C3B55_00216 (WaaA) [QAX81579.1]
GT51 (1): C3B55_00386 (MrcB) [QAX81738.1]
GT104 (1): C3B55_00681 [QAX82005.1]
GT119 (2): C3B55_00577 (FtsW) [QAX81910.1]; C3B55_00326 (MrdB) [QAX81681.1]
GT121 (1): C3B55_00209 [QAX81572.1]
GTnc (1): C3B55_00690 [QAX82013.1]
CE11 (1): C3B55_00570 (LpxC) [QAX81903.1]
CBM50 (1): C3B55_00227 (AmiC) [QAX81590.1]